Organism: Streptomyces roseus. Proteins placed by automatic annotation (unreviewed entries).

Member: glutamate--cysteine ligase (EC 6.3.2.2). Genes: egtA (ACS04_24415, A0A0J6XL28)
  L-cysteine + L-glutamate + ATP = gamma-L-glutamyl-L-cysteine + ADP + phosphate + H(+) [RHEA:13285]
Member: L-histidine N(alpha)-methyltransferase (EC 2.1.1.44). Genes: egtD (ACS04_24430, A0A0J7ADW3)
  L-histidine + 3 S-adenosyl-L-methionine = hercynine + 3 S-adenosyl-L-homocysteine + 3 H(+) [RHEA:38471]
Member: gamma-glutamyl hercynylcysteine S-oxide synthase (EC 1.14.99.50). Genes: egtB (ACS04_24420, A0A0J6XJN1)
  gamma-L-glutamyl-L-cysteine + hercynine + O2 = gamma-L-glutamyl-hercynylcysteine S-oxide + H2O [RHEA:42672]
Member: gamma-glutamyl hercynylcysteine S-oxide hydrolase (EC 3.5.1.118). Genes: egtC (ACS04_24425, A0A0J6XH88)
  gamma-L-glutamyl-hercynylcysteine S-oxide + H2O = S-(hercyn-2-yl)-L-cysteine S-oxide + L-glutamate [RHEA:42684]

Pathway: ergothioneine biosynthesis (amino-acid biosynthesis) in Streptomyces roseus.
